Ribosome biogenesis in eukaryotes - Kytococcus sedentarius
KEGG pathway kse03008
Organism: Kytococcus sedentarius (Prokaryotes > Bacteria > Actinomycetota > Kytococcus)
Projected from a reference pathway through KEGG orthologs, so not all of it need apply to this organism.
Only part of this genome's gene assignments is listed here.
Class: Genetic Information Processing > Translation

Ribosomes are the cellular factories responsible for making proteins. In eukaryotes, ribosome biogenesis involves the production and correct assembly of four rRNAs and about 80 ribosomal proteins. It requires hundreds of factors not present in the mature particle. In the absence of these proteins, ribosome biogenesis is stalled and cell growth is terminated even under optimal growth conditions. The primary pre-rRNA transcript is assembled into the 90S pre-ribosome, which contains both 40S and 60S assembly factors. Within this complex, the pre-rRNA is cleaved. pre-60S ribosomes are subjected to several sequential processing steps in the nucleoplasm involving numerous assembly intermediates before it is exported to the cytoplasm and matured into the 60S ribosomal subunit. The pre-40S ribosome is matured to the small ribosomal subunit in the cytoplasm by cleavage.

## Genes
- Ksed_10860: RNAse III [K03685; EC 3.1.26.3]
- Ksed_08840: oligoribonuclease (3'->5' exoribonuclease) [K13288; EC 3.1.-.-]
